Pectin degradation in Pseudozyma hubeiensis SY62

Class: Glycan metabolism. Proteins placed by automatic annotation (unreviewed entries).

Other members. Genes: PHSY_001347 (R9NYQ0)
